Organism: Rhododendron williamsianum. Proteins placed by automatic annotation (unreviewed entries).

Member: prostaglandin-E synthase (EC 5.3.99.3). Genes: C3L33_11169 (A0A6A4LKS4)
  prostaglandin H2 = prostaglandin E2 [RHEA:12893]
  prostaglandin H2 = (12S)-hydroxy-(5Z,8E,10E)-heptadecatrienoate + malonaldehyde [RHEA:48644]

Pathway: prostaglandin biosynthesis (lipid metabolism) in Rhododendron williamsianum.
